DUMP biosynthesis in Cryomorpha ignava

Class: Pyrimidine metabolism. Proteins placed by automatic annotation (unreviewed entries).

Sub-pathway: dUMP from dCTP (dUTP route)
Step 2 of 2: dUTP diphosphatase (EC 3.6.1.23). Genes: dut (G3O08_01140, A0A7K3WKP9)
  dUTP + H2O = dUMP + diphosphate + H(+) [RHEA:10248]
